One subsystem of Gut microbiome atlas model msp_2015, a genome-scale metabolic model of unclassified Phascolarctobacterium (metagenomic species pangenome msp_2015): 5 reactions.
The model file names no subsystems; reactions are grouped by the subsystem or pathway that their identifiers have in BiGG, VMH, KEGG or MetaCyc, so a group may be only a fragment of its pathway.

reaction | equation | compartment | EC | gene rule | PMID
(S)-Malate:NADP+ oxidoreductase(oxaloacetate-decarboxylating) | NADP + L-Malate <-> NADPH + CO2 + Pyruvate | cytosol | 1.1.1.38, 1.1.1.39, 1.1.1.40, 4.1.1.3 | - | -
S-(2-Hydroxyacyl)glutathione hydrolase | H2O + (R)-S-Lactoylglutathione -> GSH + H+ + D-Lactate | cytosol | 3.1.2.6 | - | -
NTP:pyruvate O2-phosphotransferase | Phosphoenolpyruvate + NDP -> Pyruvate + NTP | cytosol | 2.7.1.40 | - | -
(R)-S-Lactoylglutathione methylglyoxal-lyase (isomerizing) | (R)-S-Lactoylglutathione -> GSH + 2-Oxopropanal | cytosol | 4.4.1.5 | - | -
(R)-Lactaldehyde:NAD+ oxidoreductase | NADH + H+ + 2-Oxopropanal -> NAD + D-Lactaldehyde | cytosol | 1.1.1.78, 1.1.1.79, 1.1.1.21 | - | -

Subsystem: Pyruvate metabolism